Renal cell carcinoma - Cricetulus griseus (Chinese hamster)
KEGG pathway cge05211
Organism: Cricetulus griseus (Chinese hamster) (Eukaryotes > Animals > Mammals > Rodents)
The steps and any description are KEGG's general ones. This genome's genes are matched to them by orthology.
Class: Human Diseases > Cancer: specific types

Renal cell cancer (RCC) accounts for ~3% of human malignancies and its incidence appears to be rising. Although most cases of RCC seem to occur sporadically, an inherited predisposition to renal cancer accounts for 1-4% of cases. RCC is not a single disease, it has several morphological subtypes. Conventional RCC (clear cell RCC) accounts for ~80% of cases, followed by papillary RCC (10-15%), chromophobe RCC (5%), and collecting duct RCC (<1%). Genes potentially involved in sporadic neoplasms of each particular type are VHL, MET, BHD, and FH respectively. In the absence of VHL, hypoxia-inducible factor alpha (HIF-alpha) accumulates, leading to production of several growth factors, including vascular endothelial growth factor and platelet-derived growth factor. Activated MET mediates a number of biological effects including motility, invasion of extracellular matrix, cellular transformation, prevention of apoptosis and metastasis formation. Loss of functional FH leads to accumulation of fumarate in the cell, triggering inhibition of HPH and preventing targeted pVHL-mediated degradation of HIF-alpha. BHD mutations cause the Birt-Hogg-Dube syndrome and its associated chromophobe, hybrid oncocytic, and conventional (clear cell) RCC.

Interactions and regulation (reference wiring, genes placed by orthology)
  Key: -> activation, -| inhibition, => induced expression, =| repressed expression, --- binding, -+- dissociation, ..> indirect effect, -/- lost interaction, ... state change.
  Ep300/100770451 [EP300] --- Hif1a/Epas1
  Hif1a/Epas1 => Slc2a1; Vegfa; Tgfb1/Tgfb2/Tgfb3; Pdgfb; Tgfa
  Egln3/Egln2/Egln1 -> Hif1a/Epas1
  Arnt/Arnt2 --- Hif1a/Epas1
  Hgf -> Met
  Met -> Gab1 (phosphorylation)
  Met -> Grb2
  Grb2 -> Sos1/Sos2
  Gab1 -> Pik3ca group (Pik3ca, Pik3cd, Pik3cb, Pik3r2, Pik3r1, 100774067 [PIK3R1_2_3]); Crkl/Crk; Ptpn11; Grb2
  Ptpn11 ..> Mapk1/Mapk3
  Mapk1/Mapk3 -> Ets1; 113834001 [JUN] (phosphorylation)
  Crkl/Crk -> Rapgef1
  Rapgef1 -> Rap1a/Rap1b
  Pik3ca group ..> Akt2/Akt3/Akt1
  Akt2/Akt3/Akt1 -| Bad
  Braf/Raf1/Araf -> Map2k1 group (Map2k1, Map2k2, 113835540 [MAP2K1], 103158537 [MAP2K1]) (phosphorylation)
  Map2k1 group -> Mapk1/Mapk3 (phosphorylation)
  Rac1/113837706 [RAC1] -> Pak1 group (Pak1, Pak2, Pak3, Pak4, Pak5, 100758984 [PAK6])
  Cdc42 -> Pak1 group
  Fumarate -| Egln3/Egln2/Egln1

Genes
  Hif1a (100751293): hypoxia-inducible factor 1-alpha isoform X3 [K08268]
  Epas1 (100771160): endothelial PAS domain-containing protein 1 isoform X2 [K09095]
  Egln3 (100754377): prolyl hydroxylase EGLN3 isoform X2 [K09592; EC 1.14.11.29]
  Egln2 (100771495): prolyl hydroxylase EGLN2 isoform X2 [K09592; EC 1.14.11.29]
  Egln1 (100772704): egl nine homolog 1 isoform X2 [K09592; EC 1.14.11.29]
  Vhl (100751916): von Hippel-Lindau disease tumor suppressor isoform X2 [K03871]
  Eloc (100757872): elongin-C [K03872]
  100750378: elongin-C-like [K03872]
  100757582: elongin-C-like [K03872]
  100765126: elongin-C-like [K03872]
  100766274: elongin-C-like [K03872]
  100758808: elongin-B [K03873]
  Elob (100772696): elongin-B isoform X2 [K03873]
  113833831: elongin-B-like [K03873]
  113833885: elongin-B-like [K03873]
  113834552: Unknown elongin-B-like [K03873]
  Rbx1 (100762556): E3 ubiquitin-protein ligase RBX1 [K03868; EC 2.3.2.32]
  Cul2 (100767582): cullin-2 [K03870]
  Arnt (100752106): aryl hydrocarbon receptor nuclear translocator isoform X8 [K09097]
  Arnt2 (100773566): aryl hydrocarbon receptor nuclear translocator 2 isoform X2 [K15589]
  Ep300 (100762260): histone acetyltransferase p300 [K04498; EC 2.3.1.48]
  100770451: histone lysine acetyltransferase CREBBP isoform X3 [K04498; EC 2.3.1.48]
  Slc2a1 (100753506): solute carrier family 2, facilitated glucose transporter member 1 [K07299]
  Vegfa (100755957): LOW QUALITY PROTEIN: vascular endothelial growth factor A isoform X2 [K05448]
  Tgfb1 (100773359): transforming growth factor beta-1 proprotein isoform X2 [K13375]
  Tgfb2 (100774918): transforming growth factor beta-2 proprotein isoform X1 [K13376]
  Tgfb3 (100756831): transforming growth factor beta-3 proprotein isoform X1 [K13377]
  Pdgfb (100774990): platelet-derived growth factor subunit B isoform X2 [K17386]
  Tgfa (100754730): LOW QUALITY PROTEIN: protransforming growth factor alpha isoform X2 [K08774]
  Hgf (100764472): hepatocyte growth factor isoform X1 [K05460]
  Met (100751933): hepatocyte growth factor receptor isoform X1 [K05099; EC 2.7.10.1]
  Gab1 (100753832): GRB2-associated-binding protein 1 isoform X2 [K09593]
  Pik3ca (100689251): phosphatidylinositol 4,5-bisphosphate 3-kinase catalytic subunit alpha isoform isoform X1 [K00922; EC 2.7.1.153]
  Pik3cd (100769225): phosphatidylinositol 4,5-bisphosphate 3-kinase catalytic subunit delta isoform isoform X2 [K00922; EC 2.7.1.153]
  Pik3cb (100689252): phosphatidylinositol 4,5-bisphosphate 3-kinase catalytic subunit beta isoform isoform X2 [K00922; EC 2.7.1.153]
  Pik3r2 (100771181): phosphatidylinositol 3-kinase regulatory subunit beta isoform X2 [K02649]
  Pik3r1 (100750761): phosphatidylinositol 3-kinase regulatory subunit alpha isoform X1 [K02649]
  100774067: phosphatidylinositol 3-kinase regulatory subunit gamma isoform X1 [K02649]
  Akt2 (100768351): RAC-beta serine/threonine-protein kinase isoform X2 [K04456; EC 2.7.11.1]
  Akt3 (100752454): RAC-gamma serine/threonine-protein kinase [K04456; EC 2.7.11.1]
  Akt1 (100769460): RAC-alpha serine/threonine-protein kinase isoform X2 [K04456; EC 2.7.11.1]
  Bad (100760426): bcl2-associated agonist of cell death isoform X2 [K02158]
  Crkl (100752014): crk-like protein isoform X1 [K04438]
  Crk (100762827): adapter molecule crk isoform X2 [K04438]
  Rapgef1 (100764804): rap guanine nucleotide exchange factor 1 isoform X2 [K06277]
  Rap1a (100751497): ras-related protein Rap-1A [K04353]
  Rap1b (100769542): ras-related protein Rap-1b [K07836]
  Ptpn11 (100771077): tyrosine-protein phosphatase non-receptor type 11 isoform X2 [K07293; EC 3.1.3.48]
  Grb2 (100769627): growth factor receptor-bound protein 2 isoform X1 [K04364]
  Sos1 (100757521): son of sevenless homolog 1 isoform X2 [K03099]
  Sos2 (100769325): son of sevenless homolog 2 isoform X3 [K03099]
  Hras (100773737): GTPase HRas isoform X2 [K02833]
  Kras (100763178): GTPase KRas isoform X4 [K07827]
  113839127: Unknown GTPase KRas-like [K07827]
  113837935: Unknown GTPase KRas-like isoform X2 [K07827]
  113837956: Unknown GTPase KRas-like [K07827]
  113838653: Unknown GTPase KRas-like isoform X2 [K07827]
  113838692: Unknown GTPase KRas-like [K07827]
  113838722: Unknown GTPase KRas-like isoform X1 [K07827]
  113838818: Unknown GTPase KRas-like [K07827]
  113837633: Unknown GTPase KRas-like isoform X1 [K07827]
  113838146: Unknown GTPase KRas-like isoform X1 [K07827]
  113838876: Unknown GTPase KRas-like [K07827]
  113838228: Unknown GTPase KRas-like isoform X1 [K07827]
  113839011: Unknown GTPase KRas-like [K07827]
  100771078: Unknown GTPase KRas-like isoform X2 [K07827]
  113837960: Unknown GTPase KRas-like [K07827]
  113838098: Unknown GTPase KRas-like [K07827]
  113838326: Unknown GTPase KRas-like [K07827]
  113838417: Unknown GTPase KRas-like isoform X1 [K07827]
  113838488: Unknown GTPase KRas-like [K07827]
  113838583: Unknown GTPase KRas-like isoform X1 [K07827]
  113838676: Unknown GTPase KRas-like [K07827]
  113838679: Unknown GTPase KRas-like isoform X1 [K07827]
  113838746: Unknown GTPase KRas-like [K07827]
  113838796: Unknown GTPase KRas-like isoform X1 [K07827]
  113838871: Unknown GTPase KRas-like [K07827]
  113838872: Unknown GTPase KRas-like [K07827]
  113838892: Unknown GTPase KRas-like [K07827]
  113838898: Unknown GTPase KRas-like [K07827]
  113838914: Unknown GTPase KRas-like [K07827]
  113838921: Unknown GTPase KRas-like [K07827]
  113838942: Unknown GTPase KRas-like isoform X1 [K07827]
  113838943: Unknown GTPase KRas-like isoform X1 [K07827]
  113839007: Unknown GTPase HRas-like isoform X1 [K07827]
  118239746: Unknown GTPase KRas-like isoform X1 [K07827]
  118239767: Unknown GTPase KRas-like isoform X1 [K07827]
  118239768: Unknown GTPase KRas-like [K07827]
  118239770: Unknown GTPase KRas-like [K07827]
  118239801: Unknown GTPase KRas-like [K07827]
  118239825: Unknown GTPase KRas-like isoform X1 [K07827]
  Nras (100757614): GTPase NRas [K07828]
  Araf (100751432): serine/threonine-protein kinase A-Raf isoform X5 [K08845; EC 2.7.11.1]
  Braf (100771486): LOW QUALITY PROTEIN: serine/threonine-protein kinase B-raf isoform X6 [K04365; EC 2.7.11.1]
  Raf1 (100769018): RAF proto-oncogene serine/threonine-protein kinase [K04366; EC 2.7.11.1]
  Map2k1 (100689403): dual specificity mitogen-activated protein kinase kinase 1 [K04368; EC 2.7.12.2]
  113835540: dual specificity mitogen-activated protein kinase kinase 1-like isoform X1 [K04368; EC 2.7.12.2]
  103158537: Unknown dual specificity mitogen-activated protein kinase kinase 1-like isoform X2 [K04368; EC 2.7.12.2]
  Map2k2 (100774204): dual specificity mitogen-activated protein kinase kinase 2 isoform X2 [K04369; EC 2.7.12.2]
  Mapk1 (100759514): mitogen-activated protein kinase 1 isoform X2 [K04371; EC 2.7.11.24]
  Mapk3 (100753149): mitogen-activated protein kinase 3 isoform X2 [K04371; EC 2.7.11.24]
  Ets1 (100767456): protein C-ets-1 isoform X2 [K02678]
  113834001: transcription factor AP-1 [K04448]
  Rac1 (100756792): ras-related C3 botulinum toxin substrate 1 isoform X1 [K04392]
  113837706: ras-related C3 botulinum toxin substrate 1-like [K04392]
  Cdc42 (100765433): cell division control protein 42 homolog [K04393]
  Pak1 (100767503): serine/threonine-protein kinase PAK 1 isoform X4 [K04409; EC 2.7.11.1]
  Pak2 (100751503): serine/threonine-protein kinase PAK 2 [K04410; EC 2.7.11.1]
  Pak3 (100774215): serine/threonine-protein kinase PAK 3 isoform X1 [K05733; EC 2.7.11.1]
  Pak4 (100760399): serine/threonine-protein kinase PAK 4 [K05734; EC 2.7.11.1]
  Pak5 (100770198): serine/threonine-protein kinase PAK 5 [K05736; EC 2.7.11.1]
  100758984: serine/threonine-protein kinase PAK 6 isoform X2 [K05735; EC 2.7.11.1]
  Prcc (100752015): proline-rich protein PRCC isoform X1 [K13105]
  Tfe3 (100761176): transcription factor E3 isoform X1 [K09105]
  Cdkn1a (103160601): cyclin-dependent kinase inhibitor 1 isoform X2 [K06625]
  Fh (100773218): fumarate hydratase, mitochondrial isoform X1 [K01679; EC 4.2.1.2]
  Flcn (100760396): folliculin [K09594]

Compounds on the reference map, across all species
Oxygen; Fumarate; (S)-Malate

Related pathways
  Citrate cycle (TCA cycle); MAPK signaling pathway; HIF-1 signaling pathway; Ubiquitin mediated proteolysis; TGF-beta signaling pathway; VEGF signaling pathway

References
  Cohen HT and McGovern FJ. Renal-cell carcinoma. N Engl J Med 353:2477-90 (2005) doi:10.1056/NEJMra043172
  Pavlovich CP and Schmidt LS. Searching for the hereditary causes of renal-cell carcinoma. Nat Rev Cancer 4:381-93 (2004) doi:10.1038/nrc1364
  Linehan WM et al. The genetic basis of cancer of the kidney. J Urol 170:2163-72 (2003) doi:10.1097/01.ju.0000096060.92397.ed
  Kim WY and Kaelin WG. Role of VHL gene mutation in human cancer. J Clin Oncol 22:4991-5004 (2004) doi:10.1200/JCO.2004.05.061
  Sudarshan S et al. HIF and fumarate hydratase in renal cancer. Br J Cancer 96:403-7 (2007) doi:10.1038/sj.bjc.6603547
  Sudarshan S et al. Mechanisms of disease: hereditary leiomyomatosis and renal cell cancer--a distinct form of hereditary kidney cancer. Nat Clin Pract Urol 4:104-10 (2007) doi:10.1038/ncpuro0711
  Birchmeier C et al. Met, metastasis, motility and more. Nat Rev Mol Cell Biol 4:915-25 (2003) doi:10.1038/nrm1261
  Muller-Hocker J et al. Overexpression of cyclin D1, D3, and p21 in an infantile renal carcinoma with Xp11.2 TFE3-gene fusion. Pathol Res Pract 204:589-97 (2008) doi:10.1016/j.prp.2008.01.010
  Bodmer D et al. Understanding familial and non-familial renal cell cancer. Hum Mol Genet 11:2489-98 (2002) doi:10.1093/hmg/11.20.2489
  Kauffman EC et al. Molecular genetics and cellular features of TFE3 and TFEB fusion kidney cancers. Nat Rev Urol 11:465-75 (2014) doi:10.1038/nrurol.2014.162
  Skalsky YM et al. PRCC, the commonest TFE3 fusion partner in papillary renal carcinoma is associated with pre-mRNA splicing factors. Oncogene 20:178-87 (2001) doi:10.1038/sj.onc.1204056
  Medendorp K et al. The renal cell carcinoma-associated oncogenic fusion protein PRCCTFE3 provokes p21 WAF1/CIP1-mediated cell cycle delay. Exp Cell Res 315:2399-409 (2009) doi:10.1016/j.yexcr.2009.04.022
